Benzoate degradation - Aceticella autotrophica
KEGG pathway aaut00362
Organism: Aceticella autotrophica (Prokaryotes > Bacteria > Clostridia > Aceticella)
Projected from a reference pathway through KEGG orthologs, so not all of it need apply to this organism.
Only part of this genome's gene assignments is listed here.
Class: Metabolism > Xenobiotics biodegradation and metabolism

[Reactions]
Glutaconyl-1-CoA => Crotonoyl-CoA. Glutaconyl-1-CoA <=> Crotonoyl-CoA + CO2 (R03028, EC 1.3.8.6, 7.2.4.5). Catalysed by glutaconyl-CoA/methylmalonyl-CoA decarboxylase subunit gamma: ACETAC_10330.
